Pcoprophilum (Penicillium-GEMs): suberin monomers biosynthesis
Organism: Penicillium coprophilum
4 reactions and 7 genes.
The model file names no subsystems; reactions are grouped by the subsystem or pathway that their identifiers have in BiGG, VMH, KEGG or MetaCyc, so a group may be only a fragment of its pathway.

reaction | equation | compartment | EC | gene rule | PMID
PALMITOYL-COA-HYDROLASE-RXN: no name ENZRXN-15169 | palmitoyl-CoA + H2O => palmitate + CoA + H+ | CCO-CYTOSOL | - | PENSP1T00000000500 or PENSP1T00000003608 | -
PHENYLALANINE-AMMONIA-LYASE-RXN: no name ENZRXN-20074 | L-phenylalanine => trans-cinnamate + ammonium | CCO-CYTOSOL | - | PENSP1T00000003738 or PENSP1T00000003762 or PENSP1T00000004321 or PENSP1T00000006567 | -
RXN-9666: no name ENZRXN-15272 | H2O + oleoyl-CoA => CoA + oleate + H+ | CCO-CYTOSOL | - | PENSP1T00000000500 or PENSP1T00000003608 | -
6.2.1.34-RXN: no name ENZRXN-16952 | ATP + CoA + ferulate => feruloyl-CoA + diphosphate + AMP | CCO-CYTOSOL | - | PENSP1T00000005496 | -

Genes: PENSP1T00000000500, PENSP1T00000003608, PENSP1T00000003738, PENSP1T00000003762, PENSP1T00000004321, PENSP1T00000006567, PENSP1T00000005496